Pentose phosphate pathway in Trebonia kvetii

Class: Carbohydrate degradation. Proteins placed by automatic annotation (unreviewed entries).

Sub-pathway: D-glyceraldehyde 3-phosphate and beta-D-fructose 6-phosphate from D-ribose 5-phosphate and D-xylulose 5-phosphate (non-oxidative stage)
Step 2 of 3: transaldolase (EC 2.2.1.2). Genes: tal (EAS64_09170, A0A6P2C5M0)
  D-sedoheptulose 7-phosphate + D-glyceraldehyde 3-phosphate = D-erythrose 4-phosphate + beta-D-fructose 6-phosphate [RHEA:17053]

Sub-pathway: D-ribulose 5-phosphate from D-glucose 6-phosphate (oxidative stage)
Step 1 of 3: glucose-6-phosphate dehydrogenase (NADP(+)) (EC 1.1.1.49); glucose-6-phosphate dehydrogenase [NAD(P)(+)] (EC 1.1.1.363). Genes: zwf (EAS64_37875, A0A6P2BN17), zwf (EAS64_09165, A0A6P2C0B3), zwf (EAS64_08950, A0A6P2C2S3), zwf (EAS64_00625, A0A6P2C7E8)
  D-glucose 6-phosphate + NADP(+) = 6-phospho-D-glucono-1,5-lactone + NADPH + H(+) [RHEA:15841]
Step 2 of 3: 6-phosphogluconolactonase (EC 3.1.1.31). Genes: pgl (EAS64_09155, A0A6P2C0Z1)
  6-phospho-D-glucono-1,5-lactone + H2O = 6-phospho-D-gluconate + H(+) [RHEA:12556]
Step 3 of 3: phosphogluconate dehydrogenase (NADP(+)-dependent, decarboxylating) (EC 1.1.1.44). Genes: gndA (EAS64_42085, A0A6P2BLV8)
  6-phospho-D-gluconate + NADP(+) = D-ribulose 5-phosphate + CO2 + NADPH [RHEA:10116]
